L-proline degradation into L-glutamate in Fodinibius roseus

Class: Amino-acid degradation. Proteins placed by automatic annotation (unreviewed entries).

Sub-pathway: L-glutamate from L-proline
Step 1 of 2: proline dehydrogenase (EC 1.5.5.2). Genes: SAMN05443144_10772 (A0A1M5AIQ0)
  L-proline + a quinone = (S)-1-pyrroline-5-carboxylate + a quinol + H(+) [RHEA:23784]
Step 2 of 2: L-glutamate gamma-semialdehyde dehydrogenase (EC 1.2.1.88). Genes: SAMN05443144_10226 (A0A1M4UG94)
  L-glutamate 5-semialdehyde + NAD(+) + H2O = L-glutamate + NADH + 2 H(+) [RHEA:30235]
